A KEGG organism pathway
Organism: Cellulosimicrobium sp. TH-20 (Prokaryotes > Bacteria > Actinomycetota > Cellulosimicrobium)
Derived from the reference map by orthology, which does not show that the pathway is active here.

Reaction sequence 1 (genes listed for only part of it)
(1) Palmitoyl-CoA => trans-Hexadec-2-enoyl-CoA. Palmitoyl-CoA + FAD <=> trans-Hexadec-2-enoyl-CoA + FADH2 (R01279, EC 1.3.3.6, 1.3.8.7). Catalysed by acyl-CoA oxidase: B8281_00930; acyl-CoA dehydrogenase: B8281_03410.
(2) trans-Hexadec-2-enoyl-CoA <=> (S)-3-Hydroxyhexadecanoyl-CoA. Reaction R04738. No gene is listed for this step.
(3) (S)-3-Hydroxyhexadecanoyl-CoA <=> 3-Oxopalmitoyl-CoA. Reaction R04737. No gene is listed for this step.
(4) 3-Oxopalmitoyl-CoA <=> Tetradecanoyl-CoA + Acetyl-CoA. Tetradecanoyl-CoA + Acetyl-CoA <=> CoA + 3-Oxopalmitoyl-CoA (R03991, EC 2.3.1.16). Catalysed by acetyl-CoA acyltransferase: B8281_13845.
(5) Tetradecanoyl-CoA => trans-Tetradec-2-enoyl-CoA. Tetradecanoyl-CoA + FAD <=> trans-Tetradec-2-enoyl-CoA + FADH2 (R03990, EC 1.3.3.6, 1.3.8.7). Catalysed by acyl-CoA oxidase: B8281_00930; acyl-CoA dehydrogenase: B8281_03410.
(6) trans-Tetradec-2-enoyl-CoA <=> (S)-3-Hydroxytetradecanoyl-CoA. Reaction R04740. No gene is listed for this step.
(7) (S)-3-Hydroxytetradecanoyl-CoA <=> 3-Oxotetradecanoyl-CoA. Reaction R04739. No gene is listed for this step.
(8) 3-Oxotetradecanoyl-CoA <=> Lauroyl-CoA + Acetyl-CoA. Lauroyl-CoA + Acetyl-CoA <=> CoA + 3-Oxotetradecanoyl-CoA (R03858, EC 2.3.1.16). Catalysed by acetyl-CoA acyltransferase: B8281_13845.
(9) Lauroyl-CoA => 2-trans-Dodecenoyl-CoA. Lauroyl-CoA + FAD <=> 2-trans-Dodecenoyl-CoA + FADH2 (R03857, EC 1.3.3.6, 1.3.8.7). Catalysed by acyl-CoA oxidase: B8281_00930; acyl-CoA dehydrogenase: B8281_03410.
(10) 2-trans-Dodecenoyl-CoA <=> (S)-3-Hydroxydodecanoyl-CoA. Reaction R04170. No gene is listed for this step.
(11) (S)-3-Hydroxydodecanoyl-CoA <=> 3-Oxododecanoyl-CoA. Reaction R04741. No gene is listed for this step.
(12) 3-Oxododecanoyl-CoA <=> Decanoyl-CoA + Acetyl-CoA. Decanoyl-CoA + Acetyl-CoA <=> CoA + 3-Oxododecanoyl-CoA (R04742, EC 2.3.1.16). Catalysed by acetyl-CoA acyltransferase: B8281_13845.
(13) Decanoyl-CoA => trans-Dec-2-enoyl-CoA. Decanoyl-CoA + FAD <=> trans-Dec-2-enoyl-CoA + FADH2 (R04754, EC 1.3.3.6, 1.3.8.7). Catalysed by acyl-CoA oxidase: B8281_00930; acyl-CoA dehydrogenase: B8281_03410.
(14) trans-Dec-2-enoyl-CoA <=> (S)-Hydroxydecanoyl-CoA. Reaction R04744. No gene is listed for this step.
(15) (S)-Hydroxydecanoyl-CoA <=> 3-Oxodecanoyl-CoA. Reaction R04743. No gene is listed for this step.
(16) 3-Oxodecanoyl-CoA <=> Octanoyl-CoA + Acetyl-CoA. Octanoyl-CoA + Acetyl-CoA <=> CoA + 3-Oxodecanoyl-CoA (R03778, EC 2.3.1.16). Catalysed by acetyl-CoA acyltransferase: B8281_13845.
(17) Octanoyl-CoA => trans-Oct-2-enoyl-CoA. Octanoyl-CoA + FAD <=> trans-Oct-2-enoyl-CoA + FADH2 (R03777, EC 1.3.3.6, 1.3.8.7). Catalysed by acyl-CoA oxidase: B8281_00930; acyl-CoA dehydrogenase: B8281_03410.
(18) trans-Oct-2-enoyl-CoA <=> (S)-3-Hydroxyoctanoyl-CoA. Reaction R04746. No gene is listed for this step.
(19) (S)-3-Hydroxyoctanoyl-CoA <=> 3-Oxooctanoyl-CoA. Reaction R04745. No gene is listed for this step.
(20) 3-Oxooctanoyl-CoA <=> Hexanoyl-CoA + Acetyl-CoA. Hexanoyl-CoA + Acetyl-CoA <=> CoA + 3-Oxooctanoyl-CoA (R04747, EC 2.3.1.16). Catalysed by acetyl-CoA acyltransferase: B8281_13845.
(21) Hexanoyl-CoA => trans-Hex-2-enoyl-CoA. Hexanoyl-CoA + FAD <=> trans-Hex-2-enoyl-CoA + FADH2 (R04751, EC 1.3.3.6, 1.3.8.7). Catalysed by acyl-CoA oxidase: B8281_00930; acyl-CoA dehydrogenase: B8281_03410.
(22) trans-Hex-2-enoyl-CoA <=> (S)-Hydroxyhexanoyl-CoA. Reaction R04749. No gene is listed for this step.
(23) (S)-Hydroxyhexanoyl-CoA <=> 3-Oxohexanoyl-CoA. Reaction R04748. No gene is listed for this step.
(24) 3-Oxohexanoyl-CoA <=> Butanoyl-CoA + Acetyl-CoA. Acetyl-CoA + Butanoyl-CoA <=> CoA + 3-Oxohexanoyl-CoA (R01177, EC 2.3.1.16, 2.3.1.9). Catalysed by acetyl-CoA C-acetyltransferase: B8281_00940, B8281_06465, B8281_15540, B8281_16605; acetyl-CoA acyltransferase: B8281_13845.
(25) Butanoyl-CoA => Crotonoyl-CoA. Butanoyl-CoA + FAD <=> FADH2 + Crotonoyl-CoA (R01175, EC 1.3.3.6, 1.3.8.7). Catalysed by acyl-CoA oxidase: B8281_00930; acyl-CoA dehydrogenase: B8281_03410.
(26) Crotonoyl-CoA <=> (S)-3-Hydroxybutanoyl-CoA. Reaction R03026. No gene is listed for this step.
(27) (S)-3-Hydroxybutanoyl-CoA <=> Acetoacetyl-CoA. Reaction R01975. No gene is listed for this step.
(28) Acetoacetyl-CoA <=> Acetyl-CoA. 2 Acetyl-CoA <=> CoA + Acetoacetyl-CoA (R00238, EC 2.3.1.16, 2.3.1.9). Catalysed by acetyl-CoA C-acetyltransferase: B8281_00940, B8281_06465, B8281_15540, B8281_16605; acetyl-CoA acyltransferase: B8281_13845.

Further reactions
* Hexadecanoic acid <=> Palmitoyl-CoA. ATP + Hexadecanoic acid + CoA <=> AMP + Palmitoyl-CoA + Diphosphate (R01280, EC 6.2.1.3). Catalysed by long-chain-fatty-acid---CoA ligase: B8281_05775, B8281_15275, B8281_11410, B8281_15535.
* Glutaryl-CoA => Crotonoyl-CoA. Glutaryl-CoA + FAD <=> FADH2 + Crotonoyl-CoA + CO2 (R02487, EC 1.3.8.6). Catalysed by glutaryl-CoA dehydrogenase: B8281_06470.
* Primary alcohol <=> Aldehyde. Primary alcohol + NAD+ <=> Aldehyde + NADH + H+ (R00623, EC 1.1.1.1). Catalysed by acetaldehyde dehydrogenase / alcohol dehydrogenase: B8281_09525; alcohol dehydrogenase, propanol-preferring: B8281_14395.
* Oxidized rubredoxin => Reduced rubredoxin. 2 Reduced rubredoxin + NAD+ + H+ <=> 2 Oxidized rubredoxin + NADH (R02000, EC 1.18.1.3). Catalysed by 3-phenylpropionate/trans-cinnamate dioxygenase ferredoxin reductase component: B8281_01910, B8281_06840, B8281_17135.

Name of this pathway: Fatty acid degradation - Cellulosimicrobium sp. TH-20
KEGG pathway cet00071
Class: Metabolism > Lipid metabolism

Modules complete in this genome
* beta-Oxidation, acyl-CoA synthesis (M00086)
